NAD biosynthesis in Jeotgalibaca dankookensis EX-07

Genome GCF_002005405.1 (Bacilli); 4 of 9 orthologous groups present.

- PncB, Nicotinate phosphoribosyltransferase (COG1488; EC 6.3.4.21): BW727_RS10380 (WP_062468257.1, 485 aa)
- NadD, Nicotinate mononucleotide adenylyltransferase (COG1057; EC 2.7.7.18): BW727_RS02135 (WP_227807239.1, 206 aa)
- NadE, NAD+ synthase (COG0171; EC 6.3.1.5): BW727_RS10385 (WP_062468255.1, 276 aa)
- PncC, Nicotinamide mononucleotide deamidase (COG1546; EC 3.5.1.42): BW727_RS03115 (WP_062472112.1, 415 aa)
Not found in this genome: NadB (COG0029), NadA (COG0379), NadC (COG0157), NadR (COG1056), NadR3 (COG3172)
